Dimethylallyl diphosphate biosynthesis in Streptomyces auratus AGR0001

Class: Isoprenoid biosynthesis. Proteins placed by automatic annotation (unreviewed entries).

Sub-pathway: dimethylallyl diphosphate from (2E)-4-hydroxy-3-methylbutenyl diphosphate
Step 1 of 1: 4-hydroxy-3-methylbut-2-enyl diphosphate reductase (EC 1.17.7.4). Genes: ispH (SU9_022620, J1S988)
  isopentenyl diphosphate + 2 oxidized [2Fe-2S]-[ferredoxin] + H2O = (2E)-4-hydroxy-3-methylbut-2-enyl diphosphate + 2 reduced [2Fe-2S]-[ferredoxin] + 2 H(+) [RHEA:24488]
  dimethylallyl diphosphate + 2 oxidized [2Fe-2S]-[ferredoxin] + H2O = (2E)-4-hydroxy-3-methylbut-2-enyl diphosphate + 2 reduced [2Fe-2S]-[ferredoxin] + 2 H(+) [RHEA:24825]

Sub-pathway: dimethylallyl diphosphate from isopentenyl diphosphate
Step 1 of 1: isopentenyl-diphosphate Delta-isomerase (EC 5.3.3.2). Genes: idi (SU9_029355, J2A392)
  isopentenyl diphosphate = dimethylallyl diphosphate [RHEA:23284]
